Fatty acid elongation - Vidua macroura (Pin-tailed whydah)
KEGG pathway vmc00062
Organism: Vidua macroura (Pin-tailed whydah) (Eukaryotes > Animals > Birds > Passeriformes)
Derived from the reference map by orthology, which does not show that the pathway is active here.
Only part of this genome's gene assignments is listed here.
Class: Metabolism > Lipid metabolism

## Fatty acid elongation in mitochondria (module M00085, complete in this genome)
1) Acyl-CoA + Acetyl-CoA => 3-Oxoacyl-CoA. Acyl-CoA + Acetyl-CoA <=> CoA + 3-Oxoacyl-CoA (R00391, EC 2.3.1.16). Catalysed by acetyl-CoA acyltransferase 2: ACAA2 (128822523); acetyl-CoA acyltransferase: HADHB (128821147).
2) 3-Oxoacyl-CoA <=> (3S)-3-Hydroxyacyl-CoA. (3S)-3-Hydroxyacyl-CoA + NAD+ <=> 3-Oxoacyl-CoA + NADH + H+ (R01778, EC 1.1.1.211, 1.1.1.35). Catalysed by 3-hydroxyacyl-CoA dehydrogenase: HADH (128806708); enoyl-CoA hydratase / long-chain 3-hydroxyacyl-CoA dehydrogenase: HADHA (128821146).
3) (3S)-3-Hydroxyacyl-CoA <=> trans-2,3-Dehydroacyl-CoA. (3S)-3-Hydroxyacyl-CoA <=> trans-2,3-Dehydroacyl-CoA + H2O (R02685, EC 4.2.1.17). Catalysed by enoyl-CoA hydratase: ECHS1 (128810737); enoyl-CoA hydratase / long-chain 3-hydroxyacyl-CoA dehydrogenase: HADHA.
4) trans-2,3-Dehydroacyl-CoA => Acyl-CoA. Acyl-CoA + NADP+ <=> trans-2,3-Dehydroacyl-CoA + NADPH + H+ (R07162, EC 1.3.1.38). Catalysed by mitochondrial enoyl-[acyl-carrier protein] reductase / trans-2-enoyl-CoA reductase: MECR (128819086).
5) From the substrate of step 1: Butanoyl-CoA + Acetyl-CoA => 3-Oxohexanoyl-CoA. Acetyl-CoA + Butanoyl-CoA <=> CoA + 3-Oxohexanoyl-CoA (R01177, EC 2.3.1.16). Catalysed by acetyl-CoA acyltransferase 2: ACAA2; acetyl-CoA acyltransferase: HADHB.
6) 3-Oxohexanoyl-CoA <=> (S)-Hydroxyhexanoyl-CoA. (S)-Hydroxyhexanoyl-CoA + NAD+ <=> 3-Oxohexanoyl-CoA + NADH + H+ (R04748, EC 1.1.1.211, 1.1.1.35). Catalysed by 3-hydroxyacyl-CoA dehydrogenase: HADH; enoyl-CoA hydratase / long-chain 3-hydroxyacyl-CoA dehydrogenase: HADHA.
7) (S)-Hydroxyhexanoyl-CoA <=> trans-Hex-2-enoyl-CoA. (S)-Hydroxyhexanoyl-CoA <=> trans-Hex-2-enoyl-CoA + H2O (R04749, EC 4.2.1.17). Catalysed by enoyl-CoA hydratase: ECHS1; enoyl-CoA hydratase / long-chain 3-hydroxyacyl-CoA dehydrogenase: HADHA.
8) trans-Hex-2-enoyl-CoA => Hexanoyl-CoA. trans-Hex-2-enoyl-CoA + NADPH + H+ <=> Hexanoyl-CoA + NADP+ (R06985, EC 1.3.1.38). Catalysed by mitochondrial enoyl-[acyl-carrier protein] reductase / trans-2-enoyl-CoA reductase: MECR.
9) Hexanoyl-CoA + Acetyl-CoA => 3-Oxooctanoyl-CoA. Hexanoyl-CoA + Acetyl-CoA <=> CoA + 3-Oxooctanoyl-CoA (R04747, EC 2.3.1.16). Catalysed by acetyl-CoA acyltransferase 2: ACAA2; acetyl-CoA acyltransferase: HADHB.
10) 3-Oxooctanoyl-CoA <=> (S)-3-Hydroxyoctanoyl-CoA. (S)-3-Hydroxyoctanoyl-CoA + NAD+ <=> 3-Oxooctanoyl-CoA + NADH + H+ (R04745, EC 1.1.1.211, 1.1.1.35). Catalysed by 3-hydroxyacyl-CoA dehydrogenase: HADH; enoyl-CoA hydratase / long-chain 3-hydroxyacyl-CoA dehydrogenase: HADHA.
11) (S)-3-Hydroxyoctanoyl-CoA <=> trans-Oct-2-enoyl-CoA. (S)-3-Hydroxyoctanoyl-CoA <=> trans-Oct-2-enoyl-CoA + H2O (R04746, EC 4.2.1.17). Catalysed by enoyl-CoA hydratase: ECHS1; enoyl-CoA hydratase / long-chain 3-hydroxyacyl-CoA dehydrogenase: HADHA.
12) trans-Oct-2-enoyl-CoA => Octanoyl-CoA. Octanoyl-CoA + NADP+ <=> trans-Oct-2-enoyl-CoA + NADPH + H+ (R03776, EC 1.3.1.38). Catalysed by mitochondrial enoyl-[acyl-carrier protein] reductase / trans-2-enoyl-CoA reductase: MECR.
13) Octanoyl-CoA + Acetyl-CoA => 3-Oxodecanoyl-CoA. Octanoyl-CoA + Acetyl-CoA <=> CoA + 3-Oxodecanoyl-CoA (R03778, EC 2.3.1.16). Catalysed by acetyl-CoA acyltransferase 2: ACAA2; acetyl-CoA acyltransferase: HADHB.
14) 3-Oxodecanoyl-CoA <=> (S)-Hydroxydecanoyl-CoA. (S)-Hydroxydecanoyl-CoA + NAD+ <=> 3-Oxodecanoyl-CoA + NADH + H+ (R04743, EC 1.1.1.211, 1.1.1.35). Catalysed by 3-hydroxyacyl-CoA dehydrogenase: HADH; enoyl-CoA hydratase / long-chain 3-hydroxyacyl-CoA dehydrogenase: HADHA.
15) (S)-Hydroxydecanoyl-CoA <=> trans-Dec-2-enoyl-CoA. (S)-Hydroxydecanoyl-CoA <=> trans-Dec-2-enoyl-CoA + H2O (R04744, EC 4.2.1.17). Catalysed by enoyl-CoA hydratase: ECHS1; enoyl-CoA hydratase / long-chain 3-hydroxyacyl-CoA dehydrogenase: HADHA.
16) trans-Dec-2-enoyl-CoA => Decanoyl-CoA. Decanoyl-CoA + NADP+ <=> trans-Dec-2-enoyl-CoA + NADPH + H+ (R04753, EC 1.3.1.38). Catalysed by mitochondrial enoyl-[acyl-carrier protein] reductase / trans-2-enoyl-CoA reductase: MECR.
17) Decanoyl-CoA + Acetyl-CoA => 3-Oxododecanoyl-CoA. Decanoyl-CoA + Acetyl-CoA <=> CoA + 3-Oxododecanoyl-CoA (R04742, EC 2.3.1.16). Catalysed by acetyl-CoA acyltransferase 2: ACAA2; acetyl-CoA acyltransferase: HADHB.
18) 3-Oxododecanoyl-CoA <=> (S)-3-Hydroxydodecanoyl-CoA. (S)-3-Hydroxydodecanoyl-CoA + NAD+ <=> 3-Oxododecanoyl-CoA + NADH + H+ (R04741, EC 1.1.1.211, 1.1.1.35). Catalysed by 3-hydroxyacyl-CoA dehydrogenase: HADH; enoyl-CoA hydratase / long-chain 3-hydroxyacyl-CoA dehydrogenase: HADHA.
19) (S)-3-Hydroxydodecanoyl-CoA <=> 2-trans-Dodecenoyl-CoA. (S)-3-Hydroxydodecanoyl-CoA <=> 2-trans-Dodecenoyl-CoA + H2O (R04170, EC 4.2.1.17). Catalysed by enoyl-CoA hydratase: ECHS1; enoyl-CoA hydratase / long-chain 3-hydroxyacyl-CoA dehydrogenase: HADHA.
20) 2-trans-Dodecenoyl-CoA => Lauroyl-CoA. Lauroyl-CoA + NADP+ <=> 2-trans-Dodecenoyl-CoA + NADPH + H+ (R03856, EC 1.3.1.38). Catalysed by mitochondrial enoyl-[acyl-carrier protein] reductase / trans-2-enoyl-CoA reductase: MECR.
21) Lauroyl-CoA + Acetyl-CoA => 3-Oxotetradecanoyl-CoA. Lauroyl-CoA + Acetyl-CoA <=> CoA + 3-Oxotetradecanoyl-CoA (R03858, EC 2.3.1.16). Catalysed by acetyl-CoA acyltransferase 2: ACAA2; acetyl-CoA acyltransferase: HADHB.
22) 3-Oxotetradecanoyl-CoA <=> (S)-3-Hydroxytetradecanoyl-CoA. (S)-3-Hydroxytetradecanoyl-CoA + NAD+ <=> 3-Oxotetradecanoyl-CoA + NADH (R04739, EC 1.1.1.211, 1.1.1.35). Catalysed by 3-hydroxyacyl-CoA dehydrogenase: HADH; enoyl-CoA hydratase / long-chain 3-hydroxyacyl-CoA dehydrogenase: HADHA.
23) (S)-3-Hydroxytetradecanoyl-CoA <=> trans-Tetradec-2-enoyl-CoA. (S)-3-Hydroxytetradecanoyl-CoA <=> trans-Tetradec-2-enoyl-CoA + H2O (R04740, EC 4.2.1.17). Catalysed by enoyl-CoA hydratase: ECHS1; enoyl-CoA hydratase / long-chain 3-hydroxyacyl-CoA dehydrogenase: HADHA.
24) trans-Tetradec-2-enoyl-CoA => Tetradecanoyl-CoA. Tetradecanoyl-CoA + NADP+ <=> trans-Tetradec-2-enoyl-CoA + NADPH + H+ (R03989, EC 1.3.1.38). Catalysed by mitochondrial enoyl-[acyl-carrier protein] reductase / trans-2-enoyl-CoA reductase: MECR.
25) Tetradecanoyl-CoA + Acetyl-CoA => 3-Oxopalmitoyl-CoA. Tetradecanoyl-CoA + Acetyl-CoA <=> CoA + 3-Oxopalmitoyl-CoA (R03991, EC 2.3.1.16). Catalysed by acetyl-CoA acyltransferase 2: ACAA2; acetyl-CoA acyltransferase: HADHB.
26) 3-Oxopalmitoyl-CoA <=> (S)-3-Hydroxyhexadecanoyl-CoA. (S)-3-Hydroxyhexadecanoyl-CoA + NAD+ <=> 3-Oxopalmitoyl-CoA + NADH + H+ (R04737, EC 1.1.1.211, 1.1.1.35). Catalysed by 3-hydroxyacyl-CoA dehydrogenase: HADH; enoyl-CoA hydratase / long-chain 3-hydroxyacyl-CoA dehydrogenase: HADHA.
27) (S)-3-Hydroxyhexadecanoyl-CoA <=> trans-Hexadec-2-enoyl-CoA. (S)-3-Hydroxyhexadecanoyl-CoA <=> trans-Hexadec-2-enoyl-CoA + H2O (R04738, EC 4.2.1.17). Catalysed by enoyl-CoA hydratase: ECHS1; enoyl-CoA hydratase / long-chain 3-hydroxyacyl-CoA dehydrogenase: HADHA.
28) trans-Hexadec-2-enoyl-CoA => Palmitoyl-CoA. Palmitoyl-CoA + NADP+ <=> trans-Hexadec-2-enoyl-CoA + NADPH + H+ (R01278, EC 1.3.1.38). Catalysed by mitochondrial enoyl-[acyl-carrier protein] reductase / trans-2-enoyl-CoA reductase: MECR.

## Further reactions
* Palmitoyl-CoA => Hexadecanoic acid. Palmitoyl-CoA + H2O <=> CoA + Hexadecanoic acid (R01274, EC 3.1.2.2, 3.1.2.22). Catalysed by acyl-coenzyme A thioesterase 1/2/4: 128808704; palmitoyl-protein thioesterase: PPT1 (128819029); acyl-coenzyme A thioesterase 7: ACOT7 (128818412).
* Malonyl-CoA + Very-long-chain acyl-CoA => Very-long-chain 3-oxoacyl-CoA. Very-long-chain acyl-CoA + Malonyl-CoA <=> Very-long-chain 3-oxoacyl-CoA + CO2 + CoA (R10825, EC 2.3.1.199). Catalysed by elongation of very long chain fatty acids protein 5: ELOVL5 (128805329); elongation of very long chain fatty acids protein 4: ELOVL4 (128805492), 128808112; elongation of very long chain fatty acids protein 7: ELOVL7 (128821837).
* Very-long-chain 3-oxoacyl-CoA => Very-long-chain (3R)-3-hydroxyacyl-CoA. Very-long-chain (3R)-3-hydroxyacyl-CoA + NADP+ <=> Very-long-chain 3-oxoacyl-CoA + NADPH + H+ (R10826, EC 1.1.1.330). Catalysed by 17beta-estradiol 17-dehydrogenase / very-long-chain 3-oxoacyl-CoA reductase: HSD17B12 (128808861).
* Very-long-chain (3R)-3-hydroxyacyl-CoA => Very-long-chain trans-2,3-dehydroacyl-CoA. Very-long-chain (3R)-3-hydroxyacyl-CoA <=> Very-long-chain trans-2,3-dehydroacyl-CoA + H2O (R10827, EC 4.2.1.134). Catalysed by very-long-chain (3R)-3-hydroxyacyl-CoA dehydratase: HACD2 (128810041), HACD1 (128811960), HACD3 (128813265), HACD4 (128822223).
* Very-long-chain trans-2,3-dehydroacyl-CoA => Long-chain acyl-CoA. Very-long-chain acyl-CoA + NADP+ <=> Very-long-chain trans-2,3-dehydroacyl-CoA + NADPH + H+ (R10828, EC 1.3.1.93). Catalysed by very-long-chain enoyl-CoA reductase: 128811452, TECR (128821332).
* Long-chain acyl-CoA => Long-chain fatty acid. Long-chain acyl-CoA + H2O <=> Long-chain fatty acid + CoA (R09450, EC 3.1.2.2). Catalysed by acyl-coenzyme A thioesterase 1/2/4: 128808704; acyl-coenzyme A thioesterase 7: ACOT7.

## Modules complete in this genome
* Fatty acid elongation in endoplasmic reticulum (M00415)
* Fatty acid elongation in mitochondria (M00085)
